Entner-Doudoroff pathway in Oharaeibacter diazotrophicus

Class: Carbohydrate metabolism. Proteins placed by automatic annotation (unreviewed entries).

Member: phosphogluconate dehydratase (EC 4.2.1.12). Genes: edd (EDD54_1585, A0A4R6RPB5)
  6-phospho-D-gluconate = 2-dehydro-3-deoxy-6-phospho-D-gluconate + H2O [RHEA:17277]
